Pathway: Propanoate metabolism - Mycolicibacterium hassiacum
KEGG pathway mhas00640
Organism: Mycolicibacterium hassiacum (Prokaryotes > Bacteria > Actinomycetota > Mycolicibacterium)
The steps and any description are KEGG's general ones. This genome's genes are matched to them by orthology.
Class: Metabolism > Carbohydrate metabolism

Propanoyl-CoA metabolism, propanoyl-CoA => succinyl-CoA (module M00741, complete in this genome)
1) Propanoyl-CoA => (S)-Methylmalonyl-CoA. ATP + Propanoyl-CoA + HCO3- <=> ADP + Orthophosphate + (S)-Methylmalonyl-CoA (R01859, EC 6.4.1.3). Catalysed by acetyl-CoA/propionyl-CoA/long-chain acyl-CoA carboxylase, biotin carboxylase, biotin carboxyl carrier protein: accA1_1 (MHAS_00484); acetyl-CoA/propionyl-CoA carboxylase carboxyl transferase subunit: accD6 (MHAS_01447); propionyl-CoA/long-chain acyl-CoA carboxylase carboxyl transferase subunit: accD5_1 (MHAS_00490); acyl-CoA carboxylase epsilon subunit: MHAS_00489.
2) (S)-Methylmalonyl-CoA <=> (R)-Methylmalonyl-CoA. (R)-Methylmalonyl-CoA <=> (S)-Methylmalonyl-CoA (R02765, EC 5.1.99.1). Catalysed by methylmalonyl-CoA/ethylmalonyl-CoA epimerase: MHAS_02682.
3) (R)-Methylmalonyl-CoA <=> Succinyl-CoA (R00833, EC 5.4.99.2). Catalysed by methylmalonyl-CoA mutase: mutB (MHAS_02102), mutA (MHAS_02103); methylmalonyl-CoA mutase, N-terminal domain: scpA_2 (MHAS_02646); methylmalonyl-CoA mutase, C-terminal domain: MHAS_02645.

Further reactions
Propanoyl-CoA <=> Propenoyl-CoA. Propanoyl-CoA + Oxygen <=> Propenoyl-CoA + Hydrogen peroxide (R12356, EC 1.3.3.6). Catalysed by acyl-CoA oxidase: acrC_2 (MHAS_01392).
Propenoyl-CoA <=> 3-Hydroxypropionyl-CoA. 3-Hydroxypropionyl-CoA <=> Propenoyl-CoA + H2O (R03045, EC 4.2.1.17). Catalysed by enoyl-CoA hydratase: MHAS_00905, MHAS_01117, MHAS_02122, echA8_12 (MHAS_03255); 3-hydroxyacyl-CoA dehydrogenase / enoyl-CoA hydratase / 3-hydroxybutyryl-CoA epimerase: fadJ (MHAS_03545).
3-Oxopropanoate => Acetyl-CoA. 3-Oxopropanoate + CoA + NAD+ <=> Acetyl-CoA + CO2 + NADH + H+ (R00705, EC 1.2.1.18, 1.2.1.27). Catalysed by malonate-semialdehyde dehydrogenase (acetylating) / methylmalonate-semialdehyde dehydrogenase: bauC (MHAS_00275).
3-Oxopropanoate => Acetyl-CoA. 3-Oxopropanoate + CoA + NADP+ <=> Acetyl-CoA + CO2 + NADPH + H+ (R00706, EC 1.2.1.18). Catalysed by malonate-semialdehyde dehydrogenase (acetylating) / methylmalonate-semialdehyde dehydrogenase: bauC.
(Z)-But-2-ene-1,2,3-tricarboxylate <=> (2S,3R)-3-Hydroxybutane-1,2,3-tricarboxylate. (2S,3R)-3-Hydroxybutane-1,2,3-tricarboxylate <=> (Z)-But-2-ene-1,2,3-tricarboxylate + H2O (R04425, EC 4.2.1.99). Catalysed by aconitate hydratase A / 2-methylisocitrate dehydratase: acnA (MHAS_02118).
(2S,3R)-3-Hydroxybutane-1,2,3-tricarboxylate <=> Succinate. (2S,3R)-3-Hydroxybutane-1,2,3-tricarboxylate <=> Pyruvate + Succinate (R00409, EC 4.1.3.30). Catalysed by isocitrate/methylisocitrate lyase: aceAb (MHAS_01915), icl1 (MHAS_04829).
Propanoyl-CoA <=> Propionyladenylate. Propionyladenylate + CoA <=> AMP + Propanoyl-CoA (R00926, EC 6.2.1.1, 6.2.1.17). Catalysed by acetyl-CoA synthetase: acsA_3 (MHAS_03864), acsA_4 (MHAS_04030), acsA_5 (MHAS_04054); propionyl-CoA synthetase: acs (MHAS_03283).
Propionyladenylate <=> Propanoate. ATP + Propanoate <=> Diphosphate + Propionyladenylate (R01354, EC 6.2.1.1, 6.2.1.17). Catalysed by acetyl-CoA synthetase: acsA_3, acsA_4, acsA_5; propionyl-CoA synthetase: acs.
Propanoyl phosphate <=> Propanoyl-CoA. Propanoyl-CoA + Orthophosphate <=> Propanoyl phosphate + CoA (R00921, EC 2.3.1.8). Catalysed by phosphate acetyltransferase: pta (MHAS_04720).
Thiamin diphosphate + 2-Oxobutanoate => 2-(alpha-Hydroxypropyl)thiamine diphosphate. 2-Oxobutanoate + Thiamin diphosphate <=> 2-(alpha-Hydroxypropyl)thiamine diphosphate + CO2 (R10996, EC 1.2.4.4). Catalysed by 2-oxoisovalerate dehydrogenase E1 component subunit alpha: bkdA (MHAS_01114); 2-oxoisovalerate dehydrogenase E1 component subunit beta: bkdB (MHAS_01115); 2-oxoisovalerate dehydrogenase E1 component: bfmBAB (MHAS_01025).
2-(alpha-Hydroxypropyl)thiamine diphosphate + Enzyme N6-(lipoyl)lysine <=> Enzyme N6-(S-propyldihydrolipoyl)lysine + Thiamin diphosphate (R10997, EC 1.2.4.4). Catalysed by 2-oxoisovalerate dehydrogenase E1 component subunit alpha: bkdA; 2-oxoisovalerate dehydrogenase E1 component subunit beta: bkdB; 2-oxoisovalerate dehydrogenase E1 component: bfmBAB.
Enzyme N6-(S-propyldihydrolipoyl)lysine => Enzyme N6-(dihydrolipoyl)lysine + Propanoyl-CoA. Propanoyl-CoA + Enzyme N6-(dihydrolipoyl)lysine <=> CoA + Enzyme N6-(S-propyldihydrolipoyl)lysine (R10998, EC 2.3.1.168). Catalysed by 2-oxoisovalerate dehydrogenase E2 component (dihydrolipoyl transacylase): bkdC (MHAS_01116).
Enzyme N6-(dihydrolipoyl)lysine => Enzyme N6-(lipoyl)lysine. Enzyme N6-(dihydrolipoyl)lysine + NAD+ <=> Enzyme N6-(lipoyl)lysine + NADH + H+ (R07618, EC 1.8.1.4). Catalysed by dihydrolipoyl dehydrogenase: lpdC (MHAS_04823).
Propanoate <=> Propanoyl phosphate. ATP + Propanoate <=> ADP + Propanoyl phosphate (R01353, EC 2.7.2.1). Catalysed by acetate kinase: ackA (MHAS_04721).
beta-Alanine <=> 3-Oxopropanoate. beta-Alanine + 2-Oxoglutarate <=> 3-Oxopropanoate + L-Glutamate (R00908, EC 2.6.1.19). Catalysed by 4-aminobutyrate aminotransferase / (S)-3-amino-2-methylpropionate transaminase / 5-aminovalerate transaminase: gabT (MHAS_02259).
Acetyl-CoA => Malonyl-CoA. ATP + Acetyl-CoA + HCO3- <=> ADP + Orthophosphate + Malonyl-CoA (R00742, EC 6.4.1.2). Catalysed by acetyl-CoA carboxylase biotin carboxyl carrier protein: MHAS_00559; acetyl-CoA/propionyl-CoA/long-chain acyl-CoA carboxylase, biotin carboxylase, biotin carboxyl carrier protein: accA1_1; acetyl-CoA/propionyl-CoA carboxylase carboxyl transferase subunit: accD6.
(S)-Methylmalonate semialdehyde => Propanoyl-CoA. (S)-Methylmalonate semialdehyde + CoA + NAD+ <=> Propanoyl-CoA + CO2 + NADH + H+ (R00935, EC 1.2.1.27). Catalysed by malonate-semialdehyde dehydrogenase (acetylating) / methylmalonate-semialdehyde dehydrogenase: bauC.
Succinate <=> Succinyl-CoA. ATP + Succinate + CoA <=> ADP + Orthophosphate + Succinyl-CoA (R00405, EC 6.2.1.5). Catalysed by succinyl-CoA synthetase alpha subunit: sucD (MHAS_03380); succinyl-CoA synthetase beta subunit: sucC (MHAS_03381).

Modules complete in this genome
Propanoyl-CoA metabolism, propanoyl-CoA => succinyl-CoA (M00741)
